7962 (GEMsforTrophicLevels): Prostaglandin biosynthesis
Organism: Cyprinus carpio
67 reactions and 107 genes.

1. Prostaglandin-Endoperoxide Synthase, EC 1.14.99.1
   arachidonate + 2 O2 => prostaglandin G2  (endoplasmic reticulum)
   Genes: ENSCCRG00000001169 or ENSCCRG00000024657 or ENSCCRG00000029174 or ENSCCRG00000032335 or ENSCCRG00000041981 or ENSCCRG00000045662 or ENSCCRG00000047699
   Evidence: PMID 4521806, 4776443

2. Prostaglandin-Endoperoxide Synthase, EC 1.14.99.1
   2 H+ + prostaglandin G2 => H2O + prostaglandin H2  (endoplasmic reticulum)
   Genes: ENSCCRG00000001169 or ENSCCRG00000024657 or ENSCCRG00000029174 or ENSCCRG00000032335 or ENSCCRG00000041981 or ENSCCRG00000045662 or ENSCCRG00000047699
   Evidence: PMID 4514999

3. HMR_1308, EC 5.3.99.4
   prostaglandin H2 => prostaglandin I2  (endoplasmic reticulum)
   Genes: ENSCCRG00000043465 or LOC109056482
   Evidence: PMID 15115769

4. HMR_1310
   6-oxo-prostaglandin F1alpha <=> H2O + prostaglandin I2  (endoplasmic reticulum)
   Evidence: PMID 10534257

5. HMR 1315
   H2O + thromboxane A2 <=> thromboxane B2  (endoplasmic reticulum)

6. NAD Dependent 11-Hydroxythromboxane B2 Dehydrogenase
   11-dehydro-thromboxane B2 + H+ + NADH <=> NAD+ + thromboxane B2  (cytosol)

7. HMR_1319
   6-oxo-prostaglandin E1 + H+ + NADH <=> 6-oxo-prostaglandin F1alpha + NAD+  (cytosol)

8. HMR 1318
   6-oxo-prostaglandin F1alpha <=> H2O + prostaglandin I2  (cytosol)

9. HMR_1320
   6-oxo-prostaglandin F1alpha + 2 H+ + 2 NADH <=> H2O + 2 NAD+ + prostaglandin F1alpha  (cytosol)

10. HMR 1321, EC 4.2.1.-
   H2O + prostaglandin A2 <=> prostaglandin E2  (cytosol)
   Genes: ENSCCRG00000007793 or ENSCCRG00000039166
   Evidence: PMID 10200320, 234423

11. HMR_1324
   H2O + prostaglandin B2 <=> prostaglandin E2  (cytosol)
   Evidence: PMID 11447235

12. HMR_1341, EC 3.1.-.-
   H2O + prostaglandin-PGE2-glyceryl ester <=> glycerol + H+ + prostaglandin E2  (cytosol)
   Evidence: PMID 11447235

13. HMR_1342, EC 3.1.-.-
   H2O + prostaglandin-PGE2-1-glyceryl ester <=> glycerol + H+ + prostaglandin E2  (cytosol)
   Evidence: PMID 11447235

14. HMR_1343, EC 3.1.-.-
   H2O + prostaglandin-PGE2-3-glyceryl ester <=> glycerol + H+ + prostaglandin E2  (cytosol)
   Evidence: PMID 11447235

15. HMR_1322, EC 5.3.-.-
   prostaglandin A2 <=> prostaglandin C2  (cytosol)
   Evidence: PMID 234423

16. HMR_1323, EC 5.3.3.9
   prostaglandin B2 <=> prostaglandin C2  (cytosol)
   Evidence: PMID 234423

17. HMR_1328
   15-keto-prostaglandin F2alpha + H+ + NADH <=> NAD+ + prostaglandin F2alpha  (cytosol)

18. HMR 1325, EC 1.1.1.188
   NAD+ + prostaglandin F2alpha => H+ + NADH + prostaglandin H2  (cytosol)
   Genes: ENSCCRG00000048209

19. HMR_1312, EC 5.3.99.3
   prostaglandin H2 => prostaglandin E2  (cytosol)
   Genes: ENSCCRG00000004567 or ENSCCRG00000021929 or ENSCCRG00000023973 or ENSCCRG00000029106 or ENSCCRG00000033021 or ENSCCRG00000034123 or LOC109084262 or ENSCCRG00000040000 or ENSCCRG00000049097
   Evidence: PMID 10922363

20. HMR_1330, EC 5.3.99.2
   prostaglandin H2 => prostaglandin D2  (cytosol)
   Genes: ENSCCRG00000009882 or ENSCCRG00000015608 or ENSCCRG00000020769 or ENSCCRG00000029588 or c8g or ENSCCRG00000040812 or ENSCCRG00000052521

21. (5Z, 13E)- (15S)-9Alpha, 11Alpha, 15-Trihydroxyprosta-5, 13-Dienoate:NADP+ 11-Oxidoreductase, EC 1.1.1.188
   H+ + NADPH + prostaglandin D2 <=> NADP+ + prostaglandin F2alpha  (cytosol)
   Genes: ENSCCRG00000048209

22. HMR_1326, EC 1.1.1.188
   NADP+ + prostaglandin F2alpha => H+ + NADPH + prostaglandin H2  (cytosol)
   Genes: ENSCCRG00000048209
   Evidence: PMID 12543809, 7948008

23. HMR_1327, EC 1.1.1.184, 1.1.1.189
   NADP+ + prostaglandin F2alpha => H+ + NADPH + prostaglandin E2  (cytosol)
   Genes: ENSCCRG00000008071 or ENSCCRG00000008080 or ENSCCRG00000008082 or ENSCCRG00000008891 or ENSCCRG00000011500 or zgc:110339 or ENSCCRG00000013350 or cbr1 or ENSCCRG00000016375 or LOC109053395 or ENSCCRG00000017500 or ENSCCRG00000017505 or ENSCCRG00000019742 or ENSCCRG00000024133 or ENSCCRG00000032083 or ENSCCRG00000034076 or ENSCCRG00000048209 or ENSCCRG00000051672

24. HMR 1332
   H2O + prostaglandin J2 <=> prostaglandin D2  (cytosol)
   Evidence: PMID 9755286, 10200320, 11786541, 8521498

25. HMR_1334
   15-deoxy-PGD2 + H2O <=> prostaglandin D2  (cytosol)
   Evidence: PMID 8521498, 11786541

26. HMR_1336
   15-dehydro-prostaglandin D2 + H+ + NADPH <=> NADP+ + prostaglandin D2  (cytosol)

27. HMR_1338
   15-deoxy-delta-12,14-PGD2 + H2O <=> prostaglandin D2  (cytosol)

28. HMR_1383
   9-deoxy-delta12-PGD2 + H2O <=> 2 H+ + prostaglandin D2  (cytosol)
   Evidence: PMID 9755286

29. HMR_1333
   H2O + prostaglandin J2 <=> prostaglandin D2  (endoplasmic reticulum)
   Evidence: PMID 9755286, 10200320, 11786541, 8521498

30. HMR_1335
   delta-12-prostaglandin J2 + H2O <=> prostaglandin D2  (endoplasmic reticulum)
   Evidence: PMID 9755286

31. HMR_1337
   13,14-dihydro-15-keto-PGD2 <=> 15-dehydro-prostaglandin D2 + 2 H+  (cytosol)

32. HMR_1344, EC 1.1.1.141
   15-oxo-prostaglandin E2-glyceryl ester + H+ + NADPH <=> NADP+ + prostaglandin-PGE2-glyceryl ester  (cytosol)
   Genes: ENSCCRG00000050385

33. HMR_1345
   H2O + prostaglandin-PGB2-glyceryl ester <=> prostaglandin-PGE2-glyceryl ester  (cytosol)
   Evidence: PMID 11447235

34. HMR_1352, EC 3.1.3.4
   1-lyso-2-arachidonoyl-phosphatidate + H2O <=> 2-arachidonoylglycerol + Pi  (cytosol)
   Genes: plppr3a or ENSCCRG00000001576 or ENSCCRG00000002173 or ENSCCRG00000007049 or ENSCCRG00000008303 or ENSCCRG00000009582 or ENSCCRG00000010311 or ENSCCRG00000011015 or ENSCCRG00000012335 or ENSCCRG00000012411 or ENSCCRG00000012939 or ENSCCRG00000013375 or ENSCCRG00000014268 or ENSCCRG00000015421 or ENSCCRG00000019726 or ENSCCRG00000019783 or ENSCCRG00000022356 or ENSCCRG00000026067 or ENSCCRG00000029960 or ENSCCRG00000031997 or ENSCCRG00000040122 or ENSCCRG00000042453 or ENSCCRG00000042725 or ENSCCRG00000045064 or ENSCCRG00000045825 or ENSCCRG00000046123 or ENSCCRG00000047421 or ENSCCRG00000047804 or ENSCCRG00000049504
   Evidence: PMID 11641243

35. HMR_1350, EC 1.14.99.1
   2-arachidonoylglycerol + O2 => 12-hydroperoxyeicosatetraenoate-glyceryl-ester  (cytosol)
   Genes: ENSCCRG00000001169 or ENSCCRG00000024657 or ENSCCRG00000029174 or ENSCCRG00000032335 or ENSCCRG00000041981 or ENSCCRG00000045662 or ENSCCRG00000047699
   Evidence: PMID 12244105

36. HMR_1355
   arachidonate + O2 => 8-peroxy-(5Z,9E,11Z,14Z)-eicosatetraenoate + H+  (cytosol)
   Evidence: PMID 2123555

37. HMR_1356
   8-peroxy-(5Z,9E,11Z,14Z)-eicosatetraenoate + ascorbate + O2 => 5,9-cyclo-6,8-cycloperoxy-12-hydroperoxy-(10E,14Z)-eicosadienoate + monodehydroascorbate  (cytosol)
   Evidence: PMID 2123555

38. HMR_1357
   5,9-cyclo-6,8-cycloperoxy-12-hydroperoxy-(10E,14Z)-eicosadienoate + 2 ascorbate => 5,9-cyclo-6,8,12-trihydroxy-(10E,14Z)-eicosadienoic acid + 2 dehydroascorbic acid + H2O  (cytosol)
   Evidence: PMID 2123555

39. HMR_1358
   arachidonate + O2- => 9-peroxy-(5Z,7E,11Z,14Z)-eicosatetraenoate + H+  (cytosol)
   Evidence: PMID 2123555

40. HMR_1359
   9-peroxy-(5Z,7E,11Z,14Z)-eicosatetraenoate + ascorbate + O2 => 9,11-cycloperoxy-5-hydroperoxy-(6E,14Z)-eicosadienoate + monodehydroascorbate  (cytosol)
   Evidence: PMID 2123555

41. HMR_1360
   9,11-cycloperoxy-5-hydroperoxy-(6E,14Z)-eicosadienoate + 2 ascorbate => 5,9,11-trihydroxyprosta-(6E,14Z)-dien-1-oate + 2 dehydroascorbic acid + H2O  (cytosol)
   Evidence: PMID 2123555

42. HMR_1361
   arachidonate + O2- => 11-peroxy-(5Z,8Z,12E,14Z)-eicosatetraenoate + H+  (cytosol)
   Evidence: PMID 2123555

43. HMR_1362
   11-peroxy-(5Z,8Z,12E,14Z)-eicosatetraenoate + ascorbate + O2 => 9,11-cycloperoxy-15-hydroperoxy-(5Z,13E)-eicosadienoate + monodehydroascorbate  (cytosol)
   Evidence: PMID 2123555

44. HMR_1363
   9,11,15-trihydroxyprosta-(5Z,13E)-dien-1-oate + H2O <=> 9,11-cycloperoxy-15-hydroperoxy-(5Z,13E)-eicosadienoate + 4 H+  (cytosol)
   Evidence: PMID 2123555

45. HMR_1364
   arachidonate + O2- => 12-peroxy-(5Z,8Z,10E,14Z)-eicosatetraenoate + H+  (cytosol)
   Evidence: PMID 2123555

46. HMR_1365
   12-peroxy-(5Z,8Z,10E,14Z)-eicosatetraenoate + ascorbate + O2 => 11,15-cyclo-12,14-cycloperoxy-8-hydroperoxy-(5Z,9E)-eicosadienoate + monodehydroascorbate  (cytosol)
   Evidence: PMID 2123555

47. HMR_1366
   11,15-cyclo-12,14-cycloperoxy-8-hydroperoxy-(5Z,9E)-eicosadienoate + 4 H+ <=> 11,15-cyclo-8,12,14-trihydroxy-(5Z,9E)-eicosadienoic acid + H2O  (cytosol)
   Evidence: PMID 2123555

48. HMR_1370, EC 2.5.1.18
   GSH + prostaglandin A2 <=> S-(PGA2)-glutathione  (cytosol)
   Genes: ENSCCRG00000000091 or ENSCCRG00000000102 or ENSCCRG00000001868 or gsto1 or ENSCCRG00000009460 or ENSCCRG00000009627 or ENSCCRG00000009650 or ENSCCRG00000011570 or ENSCCRG00000012118 or ENSCCRG00000013532 or ENSCCRG00000013646 or ENSCCRG00000016727 or ENSCCRG00000019634 or ENSCCRG00000019794 or ENSCCRG00000021819 or ENSCCRG00000027360 or ENSCCRG00000027424 or ENSCCRG00000027430 or ENSCCRG00000027779 or ENSCCRG00000028046 or ENSCCRG00000030767 or ENSCCRG00000032145 or ENSCCRG00000033267 or ENSCCRG00000033780 or ENSCCRG00000034123 or ENSCCRG00000034744 or ENSCCRG00000041018 or ENSCCRG00000041021 or LOC109074799 or ENSCCRG00000043489 or ENSCCRG00000043509 or ENSCCRG00000049097 or ENSCCRG00000051183
   Evidence: PMID 9755286

49. HMR_1374
   15-deoxy-delta-12,14-PGJ2 + H2O <=> delta-12-prostaglandin J2  (cytosol)

50. HMR 1373
   delta-12-prostaglandin J2 <=> prostaglandin J2  (cytosol)

51. HMR_1367, EC 1.1.1.188, 2.5.1.18
   GSH + prostaglandin J2 <=> S-(PGJ2)-glutathione  (cytosol)
   Genes: ENSCCRG00000000091 or ENSCCRG00000000102 or ENSCCRG00000001868 or gsto1 or ENSCCRG00000009460 or ENSCCRG00000009627 or ENSCCRG00000009650 or ENSCCRG00000011570 or ENSCCRG00000012118 or ENSCCRG00000013532 or ENSCCRG00000013646 or ENSCCRG00000016727 or ENSCCRG00000019634 or ENSCCRG00000019794 or ENSCCRG00000021819 or ENSCCRG00000027360 or ENSCCRG00000027424 or ENSCCRG00000027430 or ENSCCRG00000027779 or ENSCCRG00000028046 or ENSCCRG00000030767 or ENSCCRG00000032145 or ENSCCRG00000033267 or ENSCCRG00000033780 or ENSCCRG00000034123 or ENSCCRG00000034744 or ENSCCRG00000041018 or ENSCCRG00000041021 or LOC109074799 or ENSCCRG00000043489 or ENSCCRG00000043509 or ENSCCRG00000048209 or ENSCCRG00000049097 or ENSCCRG00000051183
   Evidence: PMID 9755286

52. HMR_1375
   15-deoxy-prostaglandin J2 + H2O <=> prostaglandin J2  (cytosol)
   Evidence: PMID 10200320, 8521498, 11786541

53. HMR_1376
   15-deoxy-prostaglandin J2 + H2O <=> delta-12-prostaglandin J2  (cytosol)
   Evidence: PMID 11786541, 8521498

54. HMR_1379, EC 2.5.1.18
   delta-12-prostaglandin J2 + GSH <=> S-(9-deoxy-delta9,12-PGD2)-glutathione  (cytosol)
   Genes: ENSCCRG00000000091 or ENSCCRG00000000102 or ENSCCRG00000001868 or gsto1 or ENSCCRG00000009460 or ENSCCRG00000009627 or ENSCCRG00000009650 or ENSCCRG00000011570 or ENSCCRG00000012118 or ENSCCRG00000013532 or ENSCCRG00000013646 or ENSCCRG00000016727 or ENSCCRG00000019634 or ENSCCRG00000019794 or ENSCCRG00000021819 or ENSCCRG00000027360 or ENSCCRG00000027424 or ENSCCRG00000027430 or ENSCCRG00000027779 or ENSCCRG00000028046 or ENSCCRG00000030767 or ENSCCRG00000032145 or ENSCCRG00000033267 or ENSCCRG00000033780 or ENSCCRG00000034123 or ENSCCRG00000034744 or ENSCCRG00000041018 or ENSCCRG00000041021 or LOC109074799 or ENSCCRG00000043489 or ENSCCRG00000043509 or ENSCCRG00000049097 or ENSCCRG00000051183
   Evidence: PMID 9755286

55. HMR_1382, EC 1.1.1.188
   H+ + NADPH + S-(9-deoxy-delta9,12-PGD2)-glutathione <=> NADP+ + S-(11-OH-9-deoxy-delta9,12-PGD2)-glutathione  (cytosol)
   Genes: ENSCCRG00000048209
   Evidence: PMID 9755286

56. HMR_1384, EC 2.5.1.18
   9-deoxy-delta12-PGD2 + GSH <=> S-(9-deoxy-delta12-PGD2)-glutathione  (cytosol)
   Genes: ENSCCRG00000000091 or ENSCCRG00000000102 or ENSCCRG00000001868 or gsto1 or ENSCCRG00000009460 or ENSCCRG00000009627 or ENSCCRG00000009650 or ENSCCRG00000011570 or ENSCCRG00000012118 or ENSCCRG00000013532 or ENSCCRG00000013646 or ENSCCRG00000016727 or ENSCCRG00000019634 or ENSCCRG00000019794 or ENSCCRG00000021819 or ENSCCRG00000027360 or ENSCCRG00000027424 or ENSCCRG00000027430 or ENSCCRG00000027779 or ENSCCRG00000028046 or ENSCCRG00000030767 or ENSCCRG00000032145 or ENSCCRG00000033267 or ENSCCRG00000033780 or ENSCCRG00000034123 or ENSCCRG00000034744 or ENSCCRG00000041018 or ENSCCRG00000041021 or LOC109074799 or ENSCCRG00000043489 or ENSCCRG00000043509 or ENSCCRG00000049097 or ENSCCRG00000051183
   Evidence: PMID 9755286

57. HMR_1387, EC 1.1.1.188
   H+ + NADPH + S-(9-deoxy-delta12-PGD2)-glutathione <=> NADP+ + S-(11-hydroxy-9-deoxy-delta12-PGD2)-glutathione  (cytosol)
   Genes: ENSCCRG00000048209
   Evidence: PMID 9755286

58. Arachidonate 15-Lipoxygenase, EC 1.13.11.33
   dihomo-gamma-linolenate + O2 => 15-HpETrE  (cytosol)
   Genes: ENSCCRG00000038122

59. HMR_1389
   15(S)-HETrE + H2O <=> 15-HpETrE + 2 H+  (cytosol)
   Evidence: PMID 10617998, 1329675

60. Prostaglandin-Endoperoxide Synthase, EC 1.14.99.1
   dihomo-gamma-linolenate + 2 O2 => prostaglandin G1  (cytosol)
   Genes: ENSCCRG00000001169 or ENSCCRG00000024657 or ENSCCRG00000029174 or ENSCCRG00000032335 or ENSCCRG00000041981 or ENSCCRG00000045662 or ENSCCRG00000047699
   Evidence: PMID 9115911, 9732298

61. HMR_1391, EC 1.14.99.1
   dihomo-gamma-linolenate + 2 O2 => prostaglandin G1  (endoplasmic reticulum)
   Genes: ENSCCRG00000001169 or ENSCCRG00000024657 or ENSCCRG00000029174 or ENSCCRG00000032335 or ENSCCRG00000041981 or ENSCCRG00000045662 or ENSCCRG00000047699
   Evidence: PMID 9115911, 9732298

62. HMR_1393, EC 1.14.99.1
   2 H+ + prostaglandin G1 <=> H2O + prostaglandin H1  (endoplasmic reticulum)
   Genes: ENSCCRG00000001169 or ENSCCRG00000024657 or ENSCCRG00000029174 or ENSCCRG00000032335 or ENSCCRG00000041981 or ENSCCRG00000045662 or ENSCCRG00000047699

63. HMR_1395, EC 4.2.1.-
   H2O + prostaglandin A1 <=> prostaglandin E1  (cytosol)
   Genes: ENSCCRG00000007793 or ENSCCRG00000039166
   Evidence: PMID 234423

64. HMR_1394, EC 5.3.99.3
   prostaglandin E1 <=> prostaglandin H1  (cytosol)
   Genes: ENSCCRG00000004567 or ENSCCRG00000021929 or ENSCCRG00000023973 or ENSCCRG00000029106 or ENSCCRG00000033021 or ENSCCRG00000034123 or LOC109084262 or ENSCCRG00000040000 or ENSCCRG00000049097
   Evidence: PMID 9732298, 9115911

65. HMR_1398, EC 2.5.1.18
   GSH + prostaglandin A1 <=> S-(PGA1)-glutathione  (cytosol)
   Genes: ENSCCRG00000000091 or ENSCCRG00000000102 or ENSCCRG00000001868 or gsto1 or ENSCCRG00000009460 or ENSCCRG00000009627 or ENSCCRG00000009650 or ENSCCRG00000011570 or ENSCCRG00000012118 or ENSCCRG00000013532 or ENSCCRG00000013646 or ENSCCRG00000016727 or ENSCCRG00000019634 or ENSCCRG00000019794 or ENSCCRG00000021819 or ENSCCRG00000027360 or ENSCCRG00000027424 or ENSCCRG00000027430 or ENSCCRG00000027779 or ENSCCRG00000028046 or ENSCCRG00000030767 or ENSCCRG00000032145 or ENSCCRG00000033267 or ENSCCRG00000033780 or ENSCCRG00000034123 or ENSCCRG00000034744 or ENSCCRG00000041018 or ENSCCRG00000041021 or LOC109074799 or ENSCCRG00000043489 or ENSCCRG00000043509 or ENSCCRG00000049097 or ENSCCRG00000051183
   Evidence: PMID 9755286

66. HMR_1401, EC 5.3.3.9
   prostaglandin A1 <=> prostaglandin C1  (cytosol)
   Evidence: PMID 234423

67. HMR_1402, EC 5.3.3.9
   prostaglandin B1 <=> prostaglandin C1  (cytosol)
   Evidence: PMID 234423

Genes: ENSCCRG00000001169, ENSCCRG00000024657, ENSCCRG00000029174, ENSCCRG00000032335, ENSCCRG00000041981, ENSCCRG00000045662, ENSCCRG00000047699, ENSCCRG00000043465, LOC109056482, ENSCCRG00000004567, ENSCCRG00000021929, ENSCCRG00000023973, ENSCCRG00000029106, ENSCCRG00000033021, ENSCCRG00000034123, LOC109084262, ENSCCRG00000040000, ENSCCRG00000049097, ENSCCRG00000007793, ENSCCRG00000039166, ENSCCRG00000048209, ENSCCRG00000008071, ENSCCRG00000008080, ENSCCRG00000008082, ENSCCRG00000008891, ENSCCRG00000011500, zgc:110339, ENSCCRG00000013350, cbr1, ENSCCRG00000016375, LOC109053395, ENSCCRG00000017500, ENSCCRG00000017505, ENSCCRG00000019742, ENSCCRG00000024133, ENSCCRG00000032083, ENSCCRG00000034076, ENSCCRG00000051672, ENSCCRG00000009882, ENSCCRG00000015608, ENSCCRG00000020769, ENSCCRG00000029588, c8g, ENSCCRG00000040812, ENSCCRG00000052521, ENSCCRG00000050385, plppr3a, ENSCCRG00000001576, ENSCCRG00000002173, ENSCCRG00000007049, ENSCCRG00000008303, ENSCCRG00000009582, ENSCCRG00000010311, ENSCCRG00000011015, ENSCCRG00000012335, ENSCCRG00000012411, ENSCCRG00000012939, ENSCCRG00000013375, ENSCCRG00000014268, ENSCCRG00000015421, ENSCCRG00000019726, ENSCCRG00000019783, ENSCCRG00000022356, ENSCCRG00000026067, ENSCCRG00000029960, ENSCCRG00000031997, ENSCCRG00000040122, ENSCCRG00000042453, ENSCCRG00000042725, ENSCCRG00000045064, ENSCCRG00000045825, ENSCCRG00000046123, ENSCCRG00000047421, ENSCCRG00000047804, ENSCCRG00000049504, ENSCCRG00000000091, ENSCCRG00000000102, ENSCCRG00000001868, gsto1, ENSCCRG00000009460, ENSCCRG00000009627, ENSCCRG00000009650, ENSCCRG00000011570, ENSCCRG00000012118, ENSCCRG00000013532, ENSCCRG00000013646, ENSCCRG00000016727, ENSCCRG00000019634, ENSCCRG00000019794, ENSCCRG00000021819, ENSCCRG00000027360, ENSCCRG00000027424, ENSCCRG00000027430, ENSCCRG00000027779, ENSCCRG00000028046, ENSCCRG00000030767, ENSCCRG00000032145, ENSCCRG00000033267, ENSCCRG00000033780, ENSCCRG00000034744, ENSCCRG00000041018, ENSCCRG00000041021, LOC109074799, ENSCCRG00000043489, ENSCCRG00000043509, ENSCCRG00000051183, ENSCCRG00000038122